Oxidative phosphorylation in Planktothrix agardhii NIVA-CYA 126/8

Class: Energy metabolism. Proteins placed by automatic annotation (unreviewed entries).

Member: cytochrome-c oxidase (EC 7.1.1.9). Genes: coxA (A19Y_2510, A0A073CI88), ctaD (A19Y_4007, A0A073CLX6)
  4 Fe(II)-[cytochrome c] + O2 + 8 H(+)(in) = 4 Fe(III)-[cytochrome c] + 2 H2O + 4 H(+)(out) [RHEA:11436]
